One subsystem of AGORA2 Flavonifractor plautii ERR1022406, a genome-scale metabolic model of Flavonifractor plautii ERR1022406, version 2.01: 5 reactions and 5 genes.

- glyoxylate + Water + Nicotinamide adenine dinucleotide → 2 proton + Nicotinamide adenine dinucleotide - reduced + oxalate(2-) in the cytosol. Glyoxylate Oxidase, encoded by ERR1022406.contigs.RAST.CDS.3021.
- 2-phosphonatoglycolate(3-) + Water → glycolate + hydrogenphosphate in the cytosol. Phosphoglycolate Phosphatase (EC 3.1.3.18), encoded by ERR1022406.contigs.RAST.CDS.1311.
- L-tartrate → Water + Oxaloacetate in the cytosol. L(+)-tartrate dehydratase (EC 4.2.1.32), encoded by ERR1022406.contigs.RAST.CDS.2647 or ERR1022406.contigs.RAST.CDS.2648.
- 2-Hydroxy-3-oxopropanoate + proton + Nicotinamide adenine dinucleotide - reduced → D-glycerate + Nicotinamide adenine dinucleotide in the cytosol. tartronate semialdehyde reductase irreversible, encoded by ERR1022406.contigs.RAST.CDS.2763.
- 2-Hydroxy-3-oxopropanoate + proton + Nicotinamide adenine dinucleotide phosphate - reduced ⇌ D-glycerate + Nicotinamide adenine dinucleotide phosphate in the cytosol. tartronate semialdehyde reductase, NADP (EC 1.1.1.60), encoded by ERR1022406.contigs.RAST.CDS.2763.

Subsystem: Glyoxylate and dicarboxylate metabolism